# GOLGA4
Organism: Homo sapiens
Evidence: text mining, prediction, high-throughput screens or automatic expansion of pathway diagrams; not curated as such by hand
Identifier: Q13439
Protein name: Golgin subfamily A member 4

Text-mined or predicted regulation:
PRKACB (cAMP-dependent protein kinase catalytic subunit beta) acts on GOLGA4 [NetworKIN; PMID 17570479]
Transcription factors without a cited paper, each regulates transcription of GOLGA4: CTCF, ETS1, FOS, FOXA1, GATA2, HNF4A, MITF, SOX2, SPI1, TFAP2C, ZNF263 [PAZAR, DoRothEA confidence D]; NR2C2 [ReMap, DoRothEA confidence D]
Phosphorylation at Ser71 by PRKACB [KEA; PMID 17570479]